A KEGG organism pathway
Organism: Terricaulis silvestris (Prokaryotes > Bacteria > Alphaproteobacteria > Terricaulis)
Genes are placed on KEGG's reference pathway by orthology. The organism may not use every step.

## Reaction sequence 1 (genes listed for only part of it)
(1) UDP-N-acetyl-alpha-D-glucosamine => UDP-3-O-(3-hydroxytetradecanoyl)-N-acetylglucosamine. (3R)-3-Hydroxytetradecanoyl-[acyl-carrier protein] + UDP-N-acetyl-alpha-D-glucosamine <=> Acyl-carrier protein + UDP-3-O-(3-hydroxytetradecanoyl)-N-acetylglucosamine (R04567, EC 2.3.1.129). Catalysed by UDP-N-acetylglucosamine acyltransferase: lpxA (DSM104635_02045).
(2) UDP-3-O-(3-hydroxytetradecanoyl)-N-acetylglucosamine => UDP-3-O-(3-hydroxytetradecanoyl)-D-glucosamine. UDP-3-O-(3-hydroxytetradecanoyl)-N-acetylglucosamine + H2O <=> UDP-3-O-(3-hydroxytetradecanoyl)-D-glucosamine + Acetate (R04587, EC 3.5.1.108). Catalysed by UDP-3-O-[3-hydroxymyristoyl] N-acetylglucosamine deacetylase: lpxC (DSM104635_02795).
(3) UDP-3-O-(3-hydroxytetradecanoyl)-D-glucosamine => UDP-2,3-bis(3-hydroxytetradecanoyl)glucosamine. UDP-3-O-(3-hydroxytetradecanoyl)-D-glucosamine + (3R)-3-Hydroxytetradecanoyl-[acyl-carrier protein] <=> UDP-2,3-bis(3-hydroxytetradecanoyl)glucosamine + Acyl-carrier protein (R04550, EC 2.3.1.191). Catalysed by UDP-3-O-[3-hydroxymyristoyl] glucosamine N-acyltransferase: lpxD (DSM104635_02047).
(4) UDP-2,3-bis(3-hydroxytetradecanoyl)glucosamine => Lipid X. UDP-2,3-bis(3-hydroxytetradecanoyl)glucosamine + H2O <=> UMP + Lipid X (R04549, EC 3.6.1.54). Catalysed by UDP-2,3-diacylglucosamine hydrolase: DSM104635_02044.
(5) UDP-2,3-bis(3-hydroxytetradecanoyl)glucosamine + Lipid X => Lipid A disaccharide. UDP-2,3-bis(3-hydroxytetradecanoyl)glucosamine + Lipid X <=> UDP + Lipid A disaccharide (R04606, EC 2.4.1.182). Catalysed by lipid-A-disaccharide synthase: lpxB (DSM104635_02043).
(6) Lipid A disaccharide => 2,3,2'3'-Tetrakis(3-hydroxytetradecanoyl)-D-glucosaminyl-1,6-beta-D-glucosamine 1,4'-bisphosphate. ATP + Lipid A disaccharide <=> ADP + 2,3,2'3'-Tetrakis(3-hydroxytetradecanoyl)-D-glucosaminyl-1,6-beta-D-glucosamine 1,4'-bisphosphate (R04657, EC 2.7.1.130). Catalysed by tetraacyldisaccharide 4'-kinase: lpxK (DSM104635_01310).
(7) 2,3,2'3'-Tetrakis(3-hydroxytetradecanoyl)-D-glucosaminyl-1,6-beta-D-glucosamine 1,4'-bisphosphate => 3-Deoxy-D-manno-octulosonyl-lipid IV(A). 2,3,2'3'-Tetrakis(3-hydroxytetradecanoyl)-D-glucosaminyl-1,6-beta-D-glucosamine 1,4'-bisphosphate + CMP-3-deoxy-D-manno-octulosonate <=> 3-Deoxy-D-manno-octulosonyl-lipid IV(A) + CMP (R04658, EC 2.4.99.12). Catalysed by 3-deoxy-D-manno-octulosonic-acid transferase: waaA (DSM104635_01311).
(8) 3-Deoxy-D-manno-octulosonyl-lipid IV(A) => KDO2-lipid IVA. 3-Deoxy-D-manno-octulosonyl-lipid IV(A) + CMP-3-deoxy-D-manno-octulosonate <=> KDO2-lipid IVA + CMP (R05074, EC 2.4.99.13). Catalysed by 3-deoxy-D-manno-octulosonic-acid transferase: waaA.
(9) KDO2-lipid IVA => Lauroyl-KDO2-lipid IV(A). Dodecanoyl-[acyl-carrier protein] + KDO2-lipid IVA <=> Lauroyl-KDO2-lipid IV(A) + Acyl-carrier protein (R05146, EC 2.3.1.241). Catalysed by Kdo2-lipid IVA lauroyltransferase/acyltransferase: htrB (DSM104635_01309).
(10) Lauroyl-KDO2-lipid IV(A) => KDO2-lipid A. Reaction R05075. No gene is listed for this step.

## Further reactions
* 4'-Dephosphorylated 1-PEtN-KDO-lipid A => H. pylori KDO-lipid A. 4'-Dephosphorylated 1-PEtN-KDO-lipid A + H2O <=> H. pylori KDO-lipid A + (R)-3-(Tetradecanoyloxy)hexadecanoic acid (R12204, EC 3.1.1.-). Catalysed by lipid A 3-O-deacylase: DSM104635_00937.
* KDO2-lipid A => 3'-O-Deacylated KDO2-lipid A. KDO2-lipid A + H2O <=> 3'-O-Deacylated KDO2-lipid A + (R)-3-(Tetradecanoyloxy)tetradecanoic acid (R12196, EC 3.1.1.-). Catalysed by lipid A 3-O-deacylase: DSM104635_00937.
* Octadecanoyl-[acyl-carrier protein] + H. pylori KDO2-lipid IVA <=> Stearoyl-KDO2-lipid IVA + Acyl-carrier protein (R12193, EC 2.3.1.-). Catalysed by Kdo2-lipid IVA lauroyltransferase/acyltransferase: htrB.
* 3-Deoxy-D-manno-octulosonyl-lipid IV(A) + CMP-3-deoxy-D-manno-octulosonate <=> Di[3-deoxy-D-manno-octulosonyl]-lipid IV(A) + CMP (R06285, EC 2.4.99.13). Catalysed by 3-deoxy-D-manno-octulosonic-acid transferase: waaA.

## Other genes on the map
* DSM104635_01134: Lipid
* DSM104635_01135: Lipid

Name of this pathway: Lipopolysaccharide biosynthesis - Terricaulis silvestris
KEGG pathway tsv00540
Class: Metabolism > Glycan biosynthesis and metabolism
